Poly [ADP-ribose] polymerase 1 (Parp1, UniProt O35937)

Organism: Rattus norvegicus
EC: 2.4.2.30

Function:
Involved in the base excision repair (BER) pathway, by catalyzing the poly(ADP-ribosyl)ation of a limited number of acceptor proteins involved in chromatin architecture and in DNA metabolism. This modification follows DNA damages and appears as an obligatory step in a detection/signaling pathway leading to the reparation of DNA strand breaks. Mediates the poly(ADP-ribosyl)ation of APLF and CHFR. Positively regulates the transcription of MTUS1 and negatively regulates the transcription of MTUS2/TIP150. With EEF1A1 and TXK, forms a complex that acts as a T-helper 1 (Th1) cell-specific transcription factor and binds the promoter of IFN-gamma to directly regulate its transcription, and is thus involved importantly in Th1 cytokine production. Required for PARP9 and DTX3L recruitment to DNA damage sites. PARP1-dependent PARP9-DTX3L-mediated ubiquitination promotes the rapid and specific recruitment of 53BP1/TP53BP1, UIMC1/RAP80, and BRCA1 to DNA damage sites. Mediates serine ADP-ribosylation of target proteins following interaction with HPF1; HPF1 conferring serine specificity. Mediates the poly(ADP-ribosyl)ation of histones in a HPF1-dependent manner. Involved in the synthesis of ATP in the nucleus, together with NMNAT1, PARG and NUDT5. Nuclear ATP generation is required for extensive chromatin remodeling events that are energy-consuming.

Regulation:
Caspase-3 activates (+) Poly [ADP-ribose] polymerase 1
Poly [ADP-ribose] polymerase 1 activates (+) Poly [ADP-ribose] polymerase 1